1-deoxy-D-xylulose 5-phosphate biosynthesis in Marivita hallyeonensis

Class: Metabolic intermediate biosynthesis. Proteins placed by automatic annotation (unreviewed entries).

Sub-pathway: 1-deoxy-D-xylulose 5-phosphate from D-glyceraldehyde 3-phosphate and pyruvate
Step 1 of 1: 1-deoxy-D-xylulose-5-phosphate synthase (EC 2.2.1.7). Genes: dxs (SAMN05443551_0453, A0A1M5MAY6), dxs (SAMN05443551_2630, A0A1M5UG77)
  D-glyceraldehyde 3-phosphate + pyruvate + H(+) = 1-deoxy-D-xylulose 5-phosphate + CO2 [RHEA:12605]
